Pathway: Bacterial secretion system - Desemzia incerta
KEGG pathway dinc03070
Organism: Desemzia incerta (Prokaryotes > Bacteria > Bacilli > Desemzia)
The steps and any description are KEGG's general ones. This genome's genes are matched to them by orthology.
Class: Environmental Information Processing > Membrane transport

[Genes]
- secE (QNK01_03185): preprotein translocase subunit SecE [K03073]
- secG (QNK01_06190): preprotein translocase subunit SecG [K03075]
- secY (QNK01_02975): preprotein translocase subunit SecY [K03076]
- yajC (QNK01_07440): preprotein translocase subunit YajC [K03210]
- yidC (QNK01_03615): membrane protein insertase YidC [K03217]
- yidC (QNK01_07310): membrane protein insertase YidC [K03217]
- secA (QNK01_05905): preprotein translocase subunit SecA [K03070; EC 7.4.2.8]
- ftsY (QNK01_08775): signal recognition particle-docking protein FtsY [K03110]
- ffh (QNK01_08790): signal recognition particle protein [K03106; EC 3.6.5.4]
